Protein homeostasis > ubiquitin-proteasome system > N-degron pathways > Pro/N-degron pathway > GID ubiquitination complex > component RanBPM/GID1
Beta vulgaris, MapMan bin assignment (PLAZA 5.0)

Identifier: 19.2.1.3.1.1
Parent bin: Protein homeostasis > ubiquitin-proteasome system > N-degron pathways > Pro/N-degron pathway > GID ubiquitination complex

Genes assigned to this bin (1):
- EL10Ac1g00112
